HOXC5: predicted functional interactions
Reactome functional interaction network. Organism: Homo sapiens.

- HOXC5 has a predicted functional interaction (classifier score) with BARX1 (0.89), BSX (0.89), FOXD4 (0.90), FOXD4L1 (0.90), FOXD4L6 (0.90), FOXE3 (0.88), HES7 (0.89), HOXA4 (0.89), HOXA5 (0.91), HOXA6 (0.97), HOXA7 (0.91), HOXB1 (0.88), HOXB2 (0.89), HOXB4 (0.94), HOXB5 (0.95), HOXB6 (0.95), HOXB7 (0.97), HOXC10 (0.92), HOXC4 (0.95), HOXC6 (0.95), HOXD4 (0.97), HOXD8 (0.89), ISX (0.88), LHX4 (0.93), MNX1 (0.89), NKX2-6 (0.89), PBX1 (0.93), PBX2 (0.93), PBX3 (0.89), PBX4 (0.95), POU3F4 (0.88), POU5F2 (0.89), POU6F1 (0.89), POU6F2 (0.97), RHOXF1 (0.89), SHOX (0.89), ZNF497 (0.88), ZNF567 (0.88).